Geoalkalibacter halelectricus SAP-1
===================================

Carbohydrate-active enzymes of this genome, by CAZy family (locus or protein name [GenBank protein]).
Taxonomy ID: 2847045
Lineage: cellular organisms; Bacteria; Pseudomonadati; Thermodesulfobacteriota; Desulfuromonadia; Desulfuromonadales; Geoalkalibacteraceae; Geoalkalibacter
Glycoside Hydrolases (GH) in 6 proteins; GlycosylTransferases (GT) in 13 proteins

GH23
  L9S41_13410 [UWZ78671.1]
  L9S41_13930 (fragment) [UWZ78770.1]
GH57
  L9S41_16225 [UWZ79209.1]
GH103
  L9S41_13420 [UWZ78673.1]
GHnc
  L9S41_12655 [UWZ78525.1]
  L9S41_10470 [UWZ78123.1]
GT1
  L9S41_12510 [UWZ78497.1]
GT2
  L9S41_13735 [UWZ78731.1]
  L9S41_12950 [UWZ78583.1]
GT4
  L9S41_14125 [UWZ78806.1]
  L9S41_10705 [UWZ78168.1]
  L9S41_10685 [UWZ78164.1]
GT5
  L9S41_09300 (GlgA) [UWZ77899.1]
GT19
  L9S41_10635 (LpxB) [UWZ78155.1]
GT30
  L9S41_10650 [UWZ78158.1]
GT51
  L9S41_10070 [UWZ78045.1]
GT119
  L9S41_08030 (RodA) [UWZ81327.1]
  L9S41_00360 (FtsW) [UWZ79865.1]
GT121
  L9S41_16540 [UWZ79269.1]